MapMan bin: Vesicle trafficking > exocytic trafficking > exocytosis regulation > regulatory protein (SCAMP)
Species: Tripterygium wilfordii
Database: MapMan bin assignment (PLAZA 5.0)
Identifier: 22.5.2.2
Parent bin: Vesicle trafficking > exocytic trafficking > exocytosis regulation

Genes assigned to this bin (6):
- TWI18G0636
- TWI36G1444
- TWI38G0352
- TWI38G0754
- TWI75G1363
- TWI81G0129
